Organism: Arabidopsis thaliana Ler
Source: LerCyc enzyme list, placed on PMN pathways by enzyme name (computationally predicted pathway/genome database)

Reactions in order:
1. D-galactopyranuronate <=> aldehydo-D-galacturonate (spontaneous)
2. aldehydo-D-galacturonate + NADPH + H+ => L-galactonate + NADP+ (EC 1.1.1.365)
   no enzyme is linked to this step in the database
3. L-galactonate + H+ <=> L-galactono-1,4-lactone + H2O (EC 3.1.1; location: cytosol, periplasm (sensu Gram-negative Bacteria))
   no enzyme is linked to this step in the database
4. 2 oxidized c-type cytochrome + L-galactono-1,4-lactone => L-ascorbate + 2 reduced c-type cytochrome + 3 H+ (EC 1.3.2.3)
   enzyme: L-galactono-1,4-lactone dehydrogenase, encoded by GENE-AXX17_AT3G41910

Genes (1): GENE-AXX17_AT3G41910

Pathway name: L-ascorbate biosynthesis VII (plants, D-galacturonate pathway)

Identifier: PWY-8143
Pathway class: Ascorbate Biosynthesis
Expected taxonomic range: Viridiplantae
References: PMID 18460785, 9620799, 12954627, 14976233, 14466265, 13363799, 10517845, 12524550, 20691085, 21984649

Summary (from the reference record of this pathway):
General Background L-ascorbate (ascorbic acid, vitamin C) is a reducing agent and antioxidant biosynthesized by plants, eukaryotic algae, some bacteria and many, but not all vertebrates.L-ascorbate is an essential vitamin in the diet of humans, non-human primates and certain other vertebrates that cannot biosynthesize it. These species rely on mechanisms for efficient uptake and recycling of this vitamin (see pathway ascorbate recycling (cytosolic)). A deficiency of vitamin C leads to the disorder scurvy. L-ascorbate is used in the pharmaceutical industry for the production of vitamin supplements, cosmetics and therapeutic preparations. It is also used in the food, beverage and animal feed industries. Reviewed in [PMID 16516325, 17222174]. In photosynthesizing plants and eukaryotic algae L-ascorbate has roles in metabolism, electron transport, the cell cycle and responses to pathogens and abiotic stress. When coupled with its redox system, the ascorbate/glutathione cycle, L-ascorbate can effectively regulate cellular hydrogen peroxide levels (see pathway ascorbate glutathione cycle) [PMID 18460785]. Interestingly, Cyanobacteriota do not possess any of the known enzymes for ascorbate biosynthesis, and minimize photo-oxidative stress using alternative mechanisms, such as peroxiredoxins, catalases and glutathione peroxidases, suggesting that the use of ascorbate evolved after the endosymbiotic acquisition of a cyanobacterial ancestor by a non-photosynthetic eukaryote [PMID 23109712, 25768426]. Ascorbate Biosynthesis in Plants Four different pathways for the biosynthesis of L-ascorbate have been described in plants. • The first plant pathway was suggested in 1998 by Wheeler et al [PMID 9620799]. The pathway starts from GDP-α-D-mannose and proceeds via the key intermediates L-galactopyranose and L-galactono-1,4-lactone (see L-ascorbate biosynthesis I (L-galactose pathway)). • A second pathway, known as the L-gulose pathway, also starts with GDP-α-D-mannose. However, that pathway proceeds via the key intermediates L-gulopyranose and L-gulono-1,4-lactone [PMID 12954627] (see L-ascorbate biosynthesis II (plants, L-gulose pathway)). • A third pathway was described from Fragaria x ananassa (strawberry). In that pathway L-ascorbate is formed from L-galactono-1,4-lactone, as in the first pathway. However, the pathway starts from D-galacturonate, and proceeds via L-galactonate [PMID 13363799, 12524550]. Tracer and feeding studies have also shown conversion of 6-O-methyl-β-D-galacturonate to L-ascorbate. (see L-ascorbate biosynthesis VII (plants, D-galacturonate pathway)). • A fourth pathway suggested that myo-inositol can also be channeled towards the production of L-ascorbate via EC 1.13.99.1, based on the effect of overexpressing the AT4G26260 gene. According to that proposal, D-glucuronate is reduced to L-gulonate, which is converted to L-ascorbate via L-gulono-1,4-lactone [PMID 14976233] (see L-ascorbate biosynthesis VI (plants, myo-inositol pathway)). About This Pathway Back in 1953 Isherwood et al described conversion of 6-O-methyl-β-D-galacturonate to L-ascorbate in Arabidopsis thaliana [PMID 13036892, 13126085]. Radiotracer [PMID 14466265] and biochemical evidence [PMID 13363799] suggested the enzymatic reduction of derivatives of D-galacturonate to L-galactonate by plant extracts. A 1999 study that looked at the biosynthesis of L-ascorbate in Arabidopsis thaliana by incubation with a range of potential biosynthetic precursors, analogs, and inhibitors confirmed that administration of 6-O-methyl-β-D-galacturonate to cultured cells substantially increases their L-ascorbate content [PMID 10517845]. Additional evidence for the existence of this pathway came with the demonstration that overexpression of EC 1.1.1.365, from Fragaria x ananassa (strawberry) in Arabidopsis thaliana plants results in increased levels of L-ascorbate [PMID 12524550]. This pathway utilizes sugars provided by the breakdown of cell walls to form L-ascorbate. The degradation of pectin releases 6-O-methyl-β-D-galacturonate, which is converted into D-galacturonate by methyl esterase. This is supported by the observation that the high L-ascorbate content found in tomato introgression lines IL124 compared with the parental M82 seems to be due to a higher expression of a pectinesterase and two polygalacturonases [PMID 20691085]. This pathway seems to be active mainly during fruit ripening in some species. In tomato, L-ascorbate synthesis in immature green fruit is enhanced only by the supply of L-galactose, whereas in red ripened fruits by feeding with either L-galactose and D-galacturonate [PMID 21984649].
